Viola suecica (part 2 of 3)

GT8 (56): DDVISU1EN2_LOCUS10808 [CAN4894469.1]; DDVISU1EN2_LOCUS21899 [CAN4913492.1]; DDVISU1EN2_LOCUS19023 [CAN4907723.1]; DDVISU1EN2_LOCUS28047 [CAN4924687.1]; DDVISU1EN2_LOCUS24895 [CAN4920291.1]; DDVISU1EN2_LOCUS21180 [CAN4912773.1]; DDVISU1EN2_LOCUS15916 [CAN4903137.1]; DDVISU1EN2_LOCUS6412 [CAN4885241.1]; DDVISU1EN2_LOCUS30742 [CAN4929373.1]; DDVISU1EN2_LOCUS26299 [CAN4921695.1]; DDVISU1EN2_LOCUS25140 [CAN4920536.1]; DDVISU1EN2_LOCUS25526 [CAN4920922.1]; DDVISU1EN2_LOCUS26230 [CAN4921626.1]; DDVISU1EN2_LOCUS26619 [CAN4922015.1]; DDVISU1EN2_LOCUS13741 [CAN4897544.1]; DDVISU1EN2_LOCUS29034 [CAN4926661.1]; DDVISU1EN2_LOCUS340 [CAN4870449.1]; DDVISU1EN2_LOCUS13666 [CAN4897469.1]; DDVISU1EN2_LOCUS9979 [CAN4892811.1]; DDVISU1EN2_LOCUS32843 [CAN4933162.1]; DDVISU1EN2_LOCUS21130 [CAN4912723.1]; DDVISU1EN2_LOCUS31059 [CAN4929690.1]; DDVISU1EN2_LOCUS21761 [CAN4913354.1]; DDVISU1EN2_LOCUS25920 [CAN4921316.1]; DDVISU1EN2_LOCUS32421 [CAN4932318.1]; DDVISU1EN2_LOCUS11382 [CAN4895185.1]; DDVISU1EN2_LOCUS30464 [CAN4929095.1]; DDVISU1EN2_LOCUS11997 [CAN4895800.1]; DDVISU1EN2_LOCUS1437 [CAN4871546.1]; DDVISU1EN2_LOCUS7865 [CAN4886694.1]; DDVISU1EN2_LOCUS33688 [CAN4935587.1]; DDVISU1EN2_LOCUS16300 [CAN4903905.1]; DDVISU1EN2_LOCUS20597 [CAN4910871.1]; DDVISU1EN2_LOCUS2013 [CAN4872352.1]; DDVISU1EN2_LOCUS24638 [CAN4919822.1]; DDVISU1EN2_LOCUS22771 [CAN4914364.1]; DDVISU1EN2_LOCUS27186 [CAN4922965.1]; DDVISU1EN2_LOCUS17818 [CAN4905945.1]; DDVISU1EN2_LOCUS32008 [CAN4931492.1]; DDVISU1EN2_LOCUS31500 [CAN4930476.1]; DDVISU1EN2_LOCUS31655 [CAN4930786.1]; DDVISU1EN2_LOCUS34114 [CAN4936013.1]; DDVISU1EN2_LOCUS9102 [CAN4888960.1]; DDVISU1EN2_LOCUS33818 [CAN4935717.1]; DDVISU1EN2_LOCUS30195 [CAN4928826.1]; DDVISU1EN2_LOCUS22241 [CAN4913834.1]; DDVISU1EN2_LOCUS23130 [CAN4914941.1]; DDVISU1EN2_LOCUS3973 [CAN4880619.1]; DDVISU1EN2_LOCUS13909 [CAN4897712.1]; DDVISU1EN2_LOCUS21446 [CAN4913039.1]; DDVISU1EN2_LOCUS19928 [CAN4909533.1]; DDVISU1EN2_LOCUS25385 [CAN4920781.1]; DDVISU1EN2_LOCUS6693 [CAN4885522.1]; DDVISU1EN2_LOCUS30986 [CAN4929617.1]; DDVISU1EN2_LOCUS22872 [CAN4914465.1]; DDVISU1EN2_LOCUS25076 [CAN4920472.1]
GT10 (4): DDVISU1EN2_LOCUS35856 [CAN4938653.1]; DDVISU1EN2_LOCUS26450 [CAN4921846.1]; DDVISU1EN2_LOCUS8956 [CAN4888668.1]; DDVISU1EN2_LOCUS29477 (fragment) [CAN4927547.1]
GT13 (2): DDVISU1EN2_LOCUS14948 [CAN4901201.1]; DDVISU1EN2_LOCUS36142 [CAN4939225.1]
GT14 (17): DDVISU1EN2_LOCUS6286 [CAN4885115.1]; DDVISU1EN2_LOCUS29064 [CAN4926721.1]; DDVISU1EN2_LOCUS11836 [CAN4895639.1]; DDVISU1EN2_LOCUS14015 [CAN4897818.1]; DDVISU1EN2_LOCUS29133 [CAN4926859.1]; DDVISU1EN2_LOCUS34555 (fragment) [CAN4936454.1]; DDVISU1EN2_LOCUS11262 [CAN4895065.1]; DDVISU1EN2_LOCUS19203 [CAN4908083.1]; DDVISU1EN2_LOCUS3348 [CAN4875630.1]; DDVISU1EN2_LOCUS34301 [CAN4936200.1]; DDVISU1EN2_LOCUS3319 [CAN4875543.1]; DDVISU1EN2_LOCUS4137 [CAN4881111.1]; DDVISU1EN2_LOCUS11807 [CAN4895610.1]; DDVISU1EN2_LOCUS28042 [CAN4924677.1]; DDVISU1EN2_LOCUS20357 [CAN4910391.1]; DDVISU1EN2_LOCUS28708 [CAN4926009.1]; DDVISU1EN2_LOCUS26629 [CAN4922025.1]
GT16 (1): DDVISU1EN2_LOCUS13 [CAN4870122.1]
GT17 (6): DDVISU1EN2_LOCUS13791 [CAN4897594.1]; DDVISU1EN2_LOCUS6357 [CAN4885186.1]; DDVISU1EN2_LOCUS26028 [CAN4921424.1]; DDVISU1EN2_LOCUS30346 [CAN4928977.1]; DDVISU1EN2_LOCUS13977 [CAN4897780.1]; DDVISU1EN2_LOCUS34344 [CAN4936243.1]
GT19 (1): DDVISU1EN2_LOCUS22734 [CAN4914327.1]
GT20 (15): DDVISU1EN2_LOCUS5248 [CAN4883606.1]; DDVISU1EN2_LOCUS7316 [CAN4886145.1]; DDVISU1EN2_LOCUS15284 [CAN4901873.1]; DDVISU1EN2_LOCUS11740 [CAN4895543.1]; DDVISU1EN2_LOCUS17971 [CAN4906098.1]; DDVISU1EN2_LOCUS13705 [CAN4897508.1]; DDVISU1EN2_LOCUS11122 [CAN4894925.1]; DDVISU1EN2_LOCUS31785 [CAN4931046.1]; DDVISU1EN2_LOCUS3483 [CAN4879150.1]; DDVISU1EN2_LOCUS6442 [CAN4885271.1]; DDVISU1EN2_LOCUS19767 [CAN4909211.1]; DDVISU1EN2_LOCUS23380 (fragment) [CAN4917306.1]; DDVISU1EN2_LOCUS1870 [CAN4872066.1]; DDVISU1EN2_LOCUS27271 [CAN4923135.1]; DDVISU1EN2_LOCUS3523 [CAN4879270.1]
GT21 (2): DDVISU1EN2_LOCUS14196 [CAN4897999.1]; DDVISU1EN2_LOCUS34717 [CAN4936616.1]
GT22 (6): DDVISU1EN2_LOCUS32918 [CAN4934817.1]; DDVISU1EN2_LOCUS5523 [CAN4884156.1]; DDVISU1EN2_LOCUS3358 (fragment) [CAN4875660.1]; DDVISU1EN2_LOCUS17786 [CAN4905913.1]; DDVISU1EN2_LOCUS11797 [CAN4895600.1]; DDVISU1EN2_LOCUS11209 [CAN4895012.1]
GT24 (2): DDVISU1EN2_LOCUS30594 [CAN4929225.1]; DDVISU1EN2_LOCUS33250 [CAN4935149.1]
GT28 (5): DDVISU1EN2_LOCUS14850 [CAN4898769.1]; DDVISU1EN2_LOCUS23207 [CAN4916960.1]; DDVISU1EN2_LOCUS35257 [CAN4937455.1]; DDVISU1EN2_LOCUS588 [CAN4870697.1]; DDVISU1EN2_LOCUS5104 [CAN4883318.1]
GT29 (6): DDVISU1EN2_LOCUS22578 [CAN4914171.1]; DDVISU1EN2_LOCUS24472 [CAN4919490.1]; DDVISU1EN2_LOCUS8182 (fragment) [CAN4887117.1]; DDVISU1EN2_LOCUS6039 [CAN4884868.1]; DDVISU1EN2_LOCUS20786 [CAN4912379.1]; DDVISU1EN2_LOCUS17128 [CAN4905255.1]
GT30 (1): DDVISU1EN2_LOCUS28483 [CAN4925559.1]
GT31 (43): DDVISU1EN2_LOCUS35005 [CAN4936951.1]; DDVISU1EN2_LOCUS23770 [CAN4918086.1]; DDVISU1EN2_LOCUS27852 [CAN4924297.1]; DDVISU1EN2_LOCUS19156 [CAN4907989.1]; DDVISU1EN2_LOCUS30605 [CAN4929236.1]; DDVISU1EN2_LOCUS14536 [CAN4898339.1]; DDVISU1EN2_LOCUS18326 [CAN4906453.1]; DDVISU1EN2_LOCUS9828 [CAN4892509.1]; DDVISU1EN2_LOCUS11032 [CAN4894835.1]; DDVISU1EN2_LOCUS28758 [CAN4926109.1]; DDVISU1EN2_LOCUS35199 [CAN4937339.1]; DDVISU1EN2_LOCUS11009 [CAN4894812.1]; DDVISU1EN2_LOCUS4890 [CAN4882890.1]; DDVISU1EN2_LOCUS23133 [CAN4914947.1]; DDVISU1EN2_LOCUS22670 [CAN4914263.1]; DDVISU1EN2_LOCUS8563 [CAN4887879.1]; DDVISU1EN2_LOCUS4664 [CAN4882438.1]; DDVISU1EN2_LOCUS3666 [CAN4879699.1]; DDVISU1EN2_LOCUS31861 [CAN4931198.1]; DDVISU1EN2_LOCUS8325 (fragment) [CAN4887403.1]; DDVISU1EN2_LOCUS3888 [CAN4880365.1]; DDVISU1EN2_LOCUS15776 [CAN4902857.1]; DDVISU1EN2_LOCUS5526 [CAN4884162.1]; DDVISU1EN2_LOCUS5402 [CAN4883914.1]; DDVISU1EN2_LOCUS14771 [CAN4898611.1]; DDVISU1EN2_LOCUS11431 [CAN4895234.1]; DDVISU1EN2_LOCUS11454 [CAN4895257.1]; DDVISU1EN2_LOCUS33263 [CAN4935162.1]; DDVISU1EN2_LOCUS13647 [CAN4897450.1]; DDVISU1EN2_LOCUS9956 [CAN4892765.1]; DDVISU1EN2_LOCUS32651 [CAN4932778.1]; DDVISU1EN2_LOCUS11204 [CAN4895007.1]; DDVISU1EN2_LOCUS20639 [CAN4912232.1]; DDVISU1EN2_LOCUS7727 [CAN4886556.1]; DDVISU1EN2_LOCUS11626 [CAN4895429.1]; DDVISU1EN2_LOCUS1009 [CAN4871118.1]; DDVISU1EN2_LOCUS264 [CAN4870373.1]; DDVISU1EN2_LOCUS29621 (fragment) [CAN4928252.1]; DDVISU1EN2_LOCUS19828 [CAN4909333.1]; DDVISU1EN2_LOCUS15774 [CAN4902853.1]; DDVISU1EN2_LOCUS13507 [CAN4897310.1]; DDVISU1EN2_LOCUS5948 [CAN4884777.1]; DDVISU1EN2_LOCUS27737 [CAN4924067.1]
GT31+GT31 (1): DDVISU1EN2_LOCUS35513 (fragment) [CAN4937967.1]
GT32 (6): DDVISU1EN2_LOCUS20128 (fragment) [CAN4909933.1]; DDVISU1EN2_LOCUS17377 [CAN4905504.1]; DDVISU1EN2_LOCUS31535 [CAN4930546.1]; DDVISU1EN2_LOCUS20130 [CAN4909937.1]; DDVISU1EN2_LOCUS25673 [CAN4921069.1]; DDVISU1EN2_LOCUS24565 (fragment) [CAN4919676.1]
GT33 (2): DDVISU1EN2_LOCUS11193 [CAN4894996.1]; DDVISU1EN2_LOCUS5545 (fragment) [CAN4884200.1]
GT34 (6): DDVISU1EN2_LOCUS23100 [CAN4914881.1]; DDVISU1EN2_LOCUS25023 [CAN4920419.1]; DDVISU1EN2_LOCUS2608 [CAN4873637.1]; DDVISU1EN2_LOCUS31124 [CAN4929755.1]; DDVISU1EN2_LOCUS10614 [CAN4894081.1]; DDVISU1EN2_LOCUS13130 [CAN4896933.1]
GT35 (8): DDVISU1EN2_LOCUS23017 (fragment) [CAN4914715.1]; DDVISU1EN2_LOCUS10815 (fragment) [CAN4894483.1]; DDVISU1EN2_LOCUS9763 (fragment) [CAN4892379.1]; DDVISU1EN2_LOCUS9762 (fragment) [CAN4892377.1]; DDVISU1EN2_LOCUS17437 [CAN4905564.1]; DDVISU1EN2_LOCUS35433 [CAN4937807.1]; DDVISU1EN2_LOCUS8481 [CAN4887715.1]; DDVISU1EN2_LOCUS12007 [CAN4895810.1]
GT37 (9): DDVISU1EN2_LOCUS7728 [CAN4886557.1]; DDVISU1EN2_LOCUS7740 [CAN4886569.1]; DDVISU1EN2_LOCUS7730 [CAN4886559.1]; DDVISU1EN2_LOCUS23067 [CAN4914815.1]; DDVISU1EN2_LOCUS7726 [CAN4886555.1]; DDVISU1EN2_LOCUS9801 [CAN4892455.1]; DDVISU1EN2_LOCUS4411 [CAN4881932.1]; DDVISU1EN2_LOCUS31275 [CAN4930026.1]; DDVISU1EN2_LOCUS4413 [CAN4881936.1]
GT41 (6): DDVISU1EN2_LOCUS28384 [CAN4925361.1]; DDVISU1EN2_LOCUS27168 [CAN4922929.1]; DDVISU1EN2_LOCUS19512 [CAN4908701.1]; DDVISU1EN2_LOCUS2179 [CAN4872684.1]; DDVISU1EN2_LOCUS6019 [CAN4884848.1]; DDVISU1EN2_LOCUS22594 [CAN4914187.1]
GT43 (7): DDVISU1EN2_LOCUS10397 [CAN4893647.1]; DDVISU1EN2_LOCUS13596 [CAN4897399.1]; DDVISU1EN2_LOCUS20076 [CAN4909829.1]; DDVISU1EN2_LOCUS5637 (fragment) [CAN4884384.1]; DDVISU1EN2_LOCUS14627 [CAN4898430.1]; DDVISU1EN2_LOCUS19291 (fragment) [CAN4908259.1]; DDVISU1EN2_LOCUS35081 [CAN4937103.1]
GT47 (52): DDVISU1EN2_LOCUS13099 [CAN4896902.1]; DDVISU1EN2_LOCUS33925 [CAN4935824.1]; DDVISU1EN2_LOCUS34698 [CAN4936597.1]; DDVISU1EN2_LOCUS35074 [CAN4937089.1]; DDVISU1EN2_LOCUS34465 [CAN4936364.1]; DDVISU1EN2_LOCUS13439 [CAN4897242.1]; DDVISU1EN2_LOCUS206 [CAN4870315.1]; DDVISU1EN2_LOCUS34081 [CAN4935980.1]; DDVISU1EN2_LOCUS5080 [CAN4883270.1]; DDVISU1EN2_LOCUS4248 [CAN4881445.1]; DDVISU1EN2_LOCUS34364 [CAN4936263.1]; DDVISU1EN2_LOCUS24792 [CAN4920130.1]; DDVISU1EN2_LOCUS16720 [CAN4904745.1]; DDVISU1EN2_LOCUS34427 (fragment) [CAN4936326.1]; DDVISU1EN2_LOCUS15168 [CAN4901641.1]; DDVISU1EN2_LOCUS35193 [CAN4937327.1]; DDVISU1EN2_LOCUS15473 [CAN4902251.1]; DDVISU1EN2_LOCUS20874 [CAN4912467.1]; DDVISU1EN2_LOCUS14173 [CAN4897976.1]; DDVISU1EN2_LOCUS19706 [CAN4909089.1]; DDVISU1EN2_LOCUS3491 [CAN4879174.1]; DDVISU1EN2_LOCUS25466 [CAN4920862.1]; DDVISU1EN2_LOCUS15096 [CAN4901497.1]; DDVISU1EN2_LOCUS18139 [CAN4906266.1]; DDVISU1EN2_LOCUS34365 [CAN4936264.1]; DDVISU1EN2_LOCUS3363 [CAN4875675.1]; DDVISU1EN2_LOCUS14174 [CAN4897977.1]; DDVISU1EN2_LOCUS8097 [CAN4886947.1]; DDVISU1EN2_LOCUS11791 [CAN4895594.1]; DDVISU1EN2_LOCUS15794 [CAN4902893.1]; DDVISU1EN2_LOCUS24498 [CAN4919542.1]; DDVISU1EN2_LOCUS7588 [CAN4886417.1]; DDVISU1EN2_LOCUS2579 [CAN4873579.1]; DDVISU1EN2_LOCUS317 [CAN4870426.1]; DDVISU1EN2_LOCUS30091 [CAN4928722.1]; DDVISU1EN2_LOCUS13962 [CAN4897765.1]; DDVISU1EN2_LOCUS14618 [CAN4898421.1]; DDVISU1EN2_LOCUS30092 (fragment) [CAN4928723.1]; DDVISU1EN2_LOCUS6182 [CAN4885011.1]; DDVISU1EN2_LOCUS24574 [CAN4919694.1]; DDVISU1EN2_LOCUS34133 [CAN4936032.1]; DDVISU1EN2_LOCUS17159 [CAN4905286.1]; DDVISU1EN2_LOCUS28494 [CAN4925581.1]; DDVISU1EN2_LOCUS372 (fragment) [CAN4870481.1]; DDVISU1EN2_LOCUS1230 [CAN4871339.1]; DDVISU1EN2_LOCUS26201 [CAN4921597.1]; DDVISU1EN2_LOCUS19408 [CAN4908493.1]; DDVISU1EN2_LOCUS8416 [CAN4887585.1]; DDVISU1EN2_LOCUS35377 [CAN4937695.1]; DDVISU1EN2_LOCUS35073 [CAN4937087.1]; DDVISU1EN2_LOCUS9203 [CAN4891263.1]; DDVISU1EN2_LOCUS26497 [CAN4921893.1]
GT48 (18): DDVISU1EN2_LOCUS27999 [CAN4924591.1]; DDVISU1EN2_LOCUS17490 (fragment) [CAN4905617.1]; DDVISU1EN2_LOCUS17406 (fragment) [CAN4905533.1]; DDVISU1EN2_LOCUS24353 [CAN4919252.1]; DDVISU1EN2_LOCUS26692 [CAN4922088.1]; DDVISU1EN2_LOCUS25787 [CAN4921183.1]; DDVISU1EN2_LOCUS17493 (fragment) [CAN4905620.1]; DDVISU1EN2_LOCUS34414 [CAN4936313.1]; DDVISU1EN2_LOCUS17494 [CAN4905621.1]; DDVISU1EN2_LOCUS25701 [CAN4921097.1]; DDVISU1EN2_LOCUS20453 (fragment) [CAN4910583.1]; DDVISU1EN2_LOCUS6849 (fragment) [CAN4885678.1]; DDVISU1EN2_LOCUS16997 [CAN4905124.1]; DDVISU1EN2_LOCUS22112 [CAN4913705.1]; DDVISU1EN2_LOCUS29251 (fragment) [CAN4927095.1]; DDVISU1EN2_LOCUS25788 [CAN4921184.1]; DDVISU1EN2_LOCUS7177 [CAN4886006.1]; DDVISU1EN2_LOCUS11138 [CAN4894941.1]
GT50 (2): DDVISU1EN2_LOCUS7697 (fragment) [CAN4886526.1]; DDVISU1EN2_LOCUS4385 (fragment) [CAN4881856.1]
GT57 (3): DDVISU1EN2_LOCUS22561 [CAN4914154.1]; DDVISU1EN2_LOCUS6113 [CAN4884942.1]; DDVISU1EN2_LOCUS30676 [CAN4929307.1]
GT58 (1): DDVISU1EN2_LOCUS31127 [CAN4929758.1]
GT59 (2): DDVISU1EN2_LOCUS28715 [CAN4926023.1]; DDVISU1EN2_LOCUS6606 (fragment) [CAN4885435.1]
GT61 (7): DDVISU1EN2_LOCUS11509 [CAN4895312.1]; DDVISU1EN2_LOCUS11510 (fragment) [CAN4895313.1]; DDVISU1EN2_LOCUS31772 [CAN4931020.1]; DDVISU1EN2_LOCUS19755 [CAN4909187.1]; DDVISU1EN2_LOCUS5081 [CAN4883272.1]; DDVISU1EN2_LOCUS3826 (fragment) [CAN4880179.1]; DDVISU1EN2_LOCUS2408 [CAN4873141.1]
GT64 (4): DDVISU1EN2_LOCUS29387 [CAN4927367.1]; DDVISU1EN2_LOCUS20561 [CAN4910799.1]; DDVISU1EN2_LOCUS15688 [CAN4902681.1]; DDVISU1EN2_LOCUS11139 (fragment) [CAN4894942.1]
GT66 (4): DDVISU1EN2_LOCUS14179 [CAN4897982.1]; DDVISU1EN2_LOCUS27703 [CAN4923999.1]; DDVISU1EN2_LOCUS4619 [CAN4882348.1]; DDVISU1EN2_LOCUS34702 [CAN4936601.1]
GT75 (12): DDVISU1EN2_LOCUS7624 [CAN4886453.1]; DDVISU1EN2_LOCUS22974 [CAN4914629.1]; DDVISU1EN2_LOCUS5804 (fragment) [CAN4884633.1]; DDVISU1EN2_LOCUS19732 [CAN4909141.1]; DDVISU1EN2_LOCUS24438 [CAN4919422.1]; DDVISU1EN2_LOCUS9722 [CAN4892297.1]; DDVISU1EN2_LOCUS22778 (fragment) [CAN4914371.1]; DDVISU1EN2_LOCUS4295 [CAN4881586.1]; DDVISU1EN2_LOCUS30783 [CAN4929414.1]; DDVISU1EN2_LOCUS33400 [CAN4935299.1]; DDVISU1EN2_LOCUS21175 (fragment) [CAN4912768.1]; DDVISU1EN2_LOCUS15198 [CAN4901701.1]
GT76 (1): DDVISU1EN2_LOCUS13874 [CAN4897677.1]
GT77 (18): DDVISU1EN2_LOCUS27372 [CAN4923337.1]; DDVISU1EN2_LOCUS3519 [CAN4879258.1]; DDVISU1EN2_LOCUS6366 (fragment) [CAN4885195.1]; DDVISU1EN2_LOCUS10421 [CAN4893695.1]; DDVISU1EN2_LOCUS35935 [CAN4938811.1]; DDVISU1EN2_LOCUS32925 [CAN4934824.1]; DDVISU1EN2_LOCUS27676 [CAN4923945.1]; DDVISU1EN2_LOCUS4600 [CAN4882310.1]; DDVISU1EN2_LOCUS15347 [CAN4901999.1]; DDVISU1EN2_LOCUS1752 [CAN4871861.1]; DDVISU1EN2_LOCUS26129 (fragment) [CAN4921525.1]; DDVISU1EN2_LOCUS13927 [CAN4897730.1]; DDVISU1EN2_LOCUS17188 [CAN4905315.1]; DDVISU1EN2_LOCUS4597 [CAN4882304.1]; DDVISU1EN2_LOCUS28096 [CAN4924785.1]; DDVISU1EN2_LOCUS18015 [CAN4906142.1]; DDVISU1EN2_LOCUS9247 [CAN4891351.1]; DDVISU1EN2_LOCUS13784 [CAN4897587.1]
GT90 (1): DDVISU1EN2_LOCUS8523 [CAN4887799.1]
GT90+GT90 (1): DDVISU1EN2_LOCUS24693 [CAN4919932.1]
GT95 (6): DDVISU1EN2_LOCUS7674 (fragment) [CAN4886503.1]; DDVISU1EN2_LOCUS35634 [CAN4938209.1]; DDVISU1EN2_LOCUS8708 [CAN4888169.1]; DDVISU1EN2_LOCUS35208 [CAN4937357.1]; DDVISU1EN2_LOCUS14783 [CAN4898635.1]; DDVISU1EN2_LOCUS4360 [CAN4881781.1]
GT96+GT96 (2): DDVISU1EN2_LOCUS16295 [CAN4903895.1]; DDVISU1EN2_LOCUS26069 [CAN4921465.1]
GT106 (50): DDVISU1EN2_LOCUS2186 [CAN4872697.1]; DDVISU1EN2_LOCUS20328 [CAN4910333.1]; DDVISU1EN2_LOCUS7413 [CAN4886242.1]; DDVISU1EN2_LOCUS27779 [CAN4924151.1]; DDVISU1EN2_LOCUS30761 [CAN4929392.1]; DDVISU1EN2_LOCUS23598 [CAN4917742.1]; DDVISU1EN2_LOCUS20295 [CAN4910267.1]; DDVISU1EN2_LOCUS9794 [CAN4892441.1]; DDVISU1EN2_LOCUS29094 [CAN4926781.1]; DDVISU1EN2_LOCUS10907 (fragment) [CAN4894667.1]; DDVISU1EN2_LOCUS9710 [CAN4892273.1]; DDVISU1EN2_LOCUS23056 [CAN4914793.1]; DDVISU1EN2_LOCUS6615 [CAN4885444.1]; DDVISU1EN2_LOCUS4849 [CAN4882808.1]; DDVISU1EN2_LOCUS22324 [CAN4913917.1]; DDVISU1EN2_LOCUS5812 [CAN4884641.1]; DDVISU1EN2_LOCUS21189 [CAN4912782.1]; DDVISU1EN2_LOCUS12129 [CAN4895932.1]; DDVISU1EN2_LOCUS3456 [CAN4879069.1]; DDVISU1EN2_LOCUS858 [CAN4870967.1]; DDVISU1EN2_LOCUS30595 [CAN4929226.1]; DDVISU1EN2_LOCUS28051 [CAN4924695.1]; DDVISU1EN2_LOCUS1145 [CAN4871254.1]; DDVISU1EN2_LOCUS33251 [CAN4935150.1]; DDVISU1EN2_LOCUS24385 [CAN4919316.1]; DDVISU1EN2_LOCUS31704 [CAN4930884.1]; DDVISU1EN2_LOCUS9708 [CAN4892269.1]; DDVISU1EN2_LOCUS34123 [CAN4936022.1]; DDVISU1EN2_LOCUS9709 [CAN4892271.1]; DDVISU1EN2_LOCUS22766 [CAN4914359.1]; DDVISU1EN2_LOCUS19100 [CAN4907877.1]; DDVISU1EN2_LOCUS29049 [CAN4926691.1]; DDVISU1EN2_LOCUS21114 [CAN4912707.1]; DDVISU1EN2_LOCUS17709 [CAN4905836.1]; DDVISU1EN2_LOCUS2921 [CAN4874348.1]; DDVISU1EN2_LOCUS28818 [CAN4926229.1]; DDVISU1EN2_LOCUS36127 [CAN4939195.1]; DDVISU1EN2_LOCUS13801 [CAN4897604.1]; DDVISU1EN2_LOCUS26617 [CAN4922013.1]; DDVISU1EN2_LOCUS13421 [CAN4897224.1]; DDVISU1EN2_LOCUS2451 (fragment) [CAN4873227.1]; DDVISU1EN2_LOCUS30764 [CAN4929395.1]; DDVISU1EN2_LOCUS33619 [CAN4935518.1]; DDVISU1EN2_LOCUS14351 [CAN4898154.1]; DDVISU1EN2_LOCUS14969 [CAN4901243.1]; DDVISU1EN2_LOCUS34853 [CAN4936752.1]; DDVISU1EN2_LOCUS33615 [CAN4935514.1]; DDVISU1EN2_LOCUS331 [CAN4870440.1]; DDVISU1EN2_LOCUS7878 [CAN4886707.1]; DDVISU1EN2_LOCUS32994 [CAN4934893.1]
GT116 (13): DDVISU1EN2_LOCUS26473 [CAN4921869.1]; DDVISU1EN2_LOCUS29456 [CAN4927505.1]; DDVISU1EN2_LOCUS3597 [CAN4879492.1]; DDVISU1EN2_LOCUS26294 [CAN4921690.1]; DDVISU1EN2_LOCUS17411 [CAN4905538.1]; DDVISU1EN2_LOCUS27531 [CAN4923655.1]; DDVISU1EN2_LOCUS13902 [CAN4897705.1]; DDVISU1EN2_LOCUS28289 [CAN4925171.1]; DDVISU1EN2_LOCUS36103 [CAN4939147.1]; DDVISU1EN2_LOCUS27045 (fragment) [CAN4922683.1]; DDVISU1EN2_LOCUS25706 [CAN4921102.1]; DDVISU1EN2_LOCUS11670 [CAN4895473.1]; DDVISU1EN2_LOCUS4134 [CAN4881102.1]
GTnc (6): DDVISU1EN2_LOCUS9246 [CAN4891349.1]; DDVISU1EN2_LOCUS9127 [CAN4891111.1]; DDVISU1EN2_LOCUS6587 [CAN4885416.1]; DDVISU1EN2_LOCUS8066 (fragment) [CAN4886895.1]; DDVISU1EN2_LOCUS9975 [CAN4892803.1]; DDVISU1EN2_LOCUS26075 [CAN4921471.1]
PL1 (26): DDVISU1EN2_LOCUS24759 [CAN4920064.1]; DDVISU1EN2_LOCUS34565 [CAN4936464.1]; DDVISU1EN2_LOCUS20526 [CAN4910729.1]; DDVISU1EN2_LOCUS28668 [CAN4925929.1]; DDVISU1EN2_LOCUS16086 [CAN4903477.1]; DDVISU1EN2_LOCUS28533 [CAN4925659.1]; DDVISU1EN2_LOCUS16985 [CAN4905112.1]; DDVISU1EN2_LOCUS27477 [CAN4923547.1]; DDVISU1EN2_LOCUS13826 [CAN4897629.1]; DDVISU1EN2_LOCUS26073 [CAN4921469.1]; DDVISU1EN2_LOCUS11869 [CAN4895672.1]; DDVISU1EN2_LOCUS24343 [CAN4919232.1]; DDVISU1EN2_LOCUS19371 [CAN4908419.1]; DDVISU1EN2_LOCUS1664 [CAN4871773.1]; DDVISU1EN2_LOCUS1164 [CAN4871273.1]; DDVISU1EN2_LOCUS3773 [CAN4880020.1]; DDVISU1EN2_LOCUS6294 [CAN4885123.1]; DDVISU1EN2_LOCUS13065 [CAN4896868.1]; DDVISU1EN2_LOCUS16286 (fragment) [CAN4903877.1]; DDVISU1EN2_LOCUS3301 [CAN4875489.1]; DDVISU1EN2_LOCUS11541 [CAN4895344.1]; DDVISU1EN2_LOCUS1663 [CAN4871772.1]; DDVISU1EN2_LOCUS19246 [CAN4908169.1]; DDVISU1EN2_LOCUS29335 [CAN4927263.1]; DDVISU1EN2_LOCUS26053 [CAN4921449.1]; DDVISU1EN2_LOCUS4867 [CAN4882844.1]
PL4 (3): DDVISU1EN2_LOCUS13446 [CAN4897249.1]; DDVISU1EN2_LOCUS13447 [CAN4897250.1]; DDVISU1EN2_LOCUS13452 (fragment) [CAN4897255.1]
PL4+PL4 (2): DDVISU1EN2_LOCUS20021 [CAN4909719.1]; DDVISU1EN2_LOCUS5617 [CAN4884344.1]
CE6+CEnc (1): DDVISU1EN2_LOCUS5763 [CAN4884592.1]
CE8 (63): DDVISU1EN2_LOCUS15843 [CAN4902991.1]; DDVISU1EN2_LOCUS28514 [CAN4925621.1]; DDVISU1EN2_LOCUS21665 (fragment) [CAN4913258.1]; DDVISU1EN2_LOCUS34920 [CAN4936819.1]; DDVISU1EN2_LOCUS17189 [CAN4905316.1]; DDVISU1EN2_LOCUS3493 (fragment) [CAN4879180.1]; DDVISU1EN2_LOCUS33432 [CAN4935331.1]; DDVISU1EN2_LOCUS14205 [CAN4898008.1]; DDVISU1EN2_LOCUS21874 [CAN4913467.1]; DDVISU1EN2_LOCUS33431 (fragment) [CAN4935330.1]; DDVISU1EN2_LOCUS31435 [CAN4930346.1]; DDVISU1EN2_LOCUS31283 [CAN4930042.1]; DDVISU1EN2_LOCUS26870 [CAN4922333.1]; DDVISU1EN2_LOCUS27734 [CAN4924061.1]; DDVISU1EN2_LOCUS4952 [CAN4883014.1]; DDVISU1EN2_LOCUS3794 [CAN4880083.1]; DDVISU1EN2_LOCUS31080 [CAN4929711.1]; DDVISU1EN2_LOCUS25369 [CAN4920765.1]; DDVISU1EN2_LOCUS25467 [CAN4920863.1]; DDVISU1EN2_LOCUS14439 [CAN4898242.1]; DDVISU1EN2_LOCUS30988 [CAN4929619.1]; DDVISU1EN2_LOCUS9239 [CAN4891335.1]; DDVISU1EN2_LOCUS14438 [CAN4898241.1]; DDVISU1EN2_LOCUS11881 [CAN4895684.1]; DDVISU1EN2_LOCUS7866 [CAN4886695.1]; DDVISU1EN2_LOCUS25468 [CAN4920864.1]; DDVISU1EN2_LOCUS5981 [CAN4884810.1]; DDVISU1EN2_LOCUS9445 [CAN4891747.1]; DDVISU1EN2_LOCUS34919 [CAN4936818.1]; DDVISU1EN2_LOCUS3245 [CAN4875321.1]; DDVISU1EN2_LOCUS21129 [CAN4912722.1]; DDVISU1EN2_LOCUS31434 [CAN4930344.1]; DDVISU1EN2_LOCUS31079 (fragment) [CAN4929710.1]; DDVISU1EN2_LOCUS3244 [CAN4875318.1]; DDVISU1EN2_LOCUS33433 [CAN4935332.1]; DDVISU1EN2_LOCUS34115 [CAN4936014.1]; DDVISU1EN2_LOCUS25125 (fragment) [CAN4920521.1]; DDVISU1EN2_LOCUS29015 [CAN4926623.1]; DDVISU1EN2_LOCUS14441 [CAN4898244.1]; DDVISU1EN2_LOCUS19389 (fragment) [CAN4908455.1]; DDVISU1EN2_LOCUS29556 [CAN4928187.1]; DDVISU1EN2_LOCUS31282 [CAN4930040.1]; DDVISU1EN2_LOCUS14444 [CAN4898247.1]; DDVISU1EN2_LOCUS339 [CAN4870448.1]; DDVISU1EN2_LOCUS20266 [CAN4910209.1]; DDVISU1EN2_LOCUS31284 [CAN4930044.1]; DDVISU1EN2_LOCUS27810 (fragment) [CAN4924213.1]; DDVISU1EN2_LOCUS3956 [CAN4880568.1]; DDVISU1EN2_LOCUS22636 [CAN4914229.1]; DDVISU1EN2_LOCUS34918 [CAN4936817.1]; DDVISU1EN2_LOCUS29016 [CAN4926625.1]; DDVISU1EN2_LOCUS15433 [CAN4902171.1]; DDVISU1EN2_LOCUS34724 [CAN4936623.1]; DDVISU1EN2_LOCUS31628 (fragment) [CAN4930732.1]; DDVISU1EN2_LOCUS29623 [CAN4928254.1]; DDVISU1EN2_LOCUS34921 [CAN4936820.1]; DDVISU1EN2_LOCUS14443 [CAN4898246.1]; DDVISU1EN2_LOCUS28905 [CAN4926403.1]; DDVISU1EN2_LOCUS25326 [CAN4920722.1]; DDVISU1EN2_LOCUS10775 [CAN4894403.1]; DDVISU1EN2_LOCUS31433 [CAN4930342.1]; DDVISU1EN2_LOCUS4661 [CAN4882432.1]; DDVISU1EN2_LOCUS11535 [CAN4895338.1]
CE8+GH9 (1): DDVISU1EN2_LOCUS25058 [CAN4920454.1]
CE11 (1): DDVISU1EN2_LOCUS15265 [CAN4901835.1]
CE13 (10): DDVISU1EN2_LOCUS25188 [CAN4920584.1]; DDVISU1EN2_LOCUS5593 [CAN4884296.1]; DDVISU1EN2_LOCUS1732 (fragment) [CAN4871841.1]; DDVISU1EN2_LOCUS28716 [CAN4926025.1]; DDVISU1EN2_LOCUS19999 [CAN4909675.1]; DDVISU1EN2_LOCUS27398 [CAN4923389.1]; DDVISU1EN2_LOCUS30926 [CAN4929557.1]; DDVISU1EN2_LOCUS10188 [CAN4893229.1]; DDVISU1EN2_LOCUS19196 (fragment) [CAN4908069.1]; DDVISU1EN2_LOCUS9123 [CAN4891103.1]
CE13+CE13 (2): DDVISU1EN2_LOCUS27397 [CAN4923387.1]; DDVISU1EN2_LOCUS1733 [CAN4871842.1]
CEnc (3): DDVISU1EN2_LOCUS11459 [CAN4895262.1]; DDVISU1EN2_LOCUS8915 [CAN4888583.1]; DDVISU1EN2_LOCUS35823 [CAN4938587.1]
AA1 (26): DDVISU1EN2_LOCUS31372 [CAN4930220.1]; DDVISU1EN2_LOCUS28128 [CAN4924849.1]; DDVISU1EN2_LOCUS20119 [CAN4909915.1]; DDVISU1EN2_LOCUS11271 (fragment) [CAN4895074.1]; DDVISU1EN2_LOCUS26507 [CAN4921903.1]; DDVISU1EN2_LOCUS35386 [CAN4937713.1]; DDVISU1EN2_LOCUS4129 [CAN4881087.1]; DDVISU1EN2_LOCUS11270 (fragment) [CAN4895073.1]; DDVISU1EN2_LOCUS28669 [CAN4925931.1]; DDVISU1EN2_LOCUS20635 [CAN4912228.1]; DDVISU1EN2_LOCUS19174 (fragment) [CAN4908025.1]; DDVISU1EN2_LOCUS28806 [CAN4926205.1]; DDVISU1EN2_LOCUS18824 [CAN4907325.1]; DDVISU1EN2_LOCUS28743 [CAN4926079.1]; DDVISU1EN2_LOCUS28838 [CAN4926269.1]; DDVISU1EN2_LOCUS19324 (fragment) [CAN4908325.1]; DDVISU1EN2_LOCUS9095 [CAN4888946.1]; DDVISU1EN2_LOCUS29429 [CAN4927451.1]; DDVISU1EN2_LOCUS35964 [CAN4938869.1]; DDVISU1EN2_LOCUS26504 [CAN4921900.1]; DDVISU1EN2_LOCUS28587 (fragment) [CAN4925767.1]; DDVISU1EN2_LOCUS28740 (fragment) [CAN4926073.1]; DDVISU1EN2_LOCUS4144 [CAN4881132.1]; DDVISU1EN2_LOCUS28076 [CAN4924745.1]; DDVISU1EN2_LOCUS26594 [CAN4921990.1]; DDVISU1EN2_LOCUS19108 [CAN4907893.1]
AA2 (8): DDVISU1EN2_LOCUS33147 [CAN4935046.1]; DDVISU1EN2_LOCUS8315 [CAN4887383.1]; DDVISU1EN2_LOCUS28256 [CAN4925105.1]; DDVISU1EN2_LOCUS30539 [CAN4929170.1]; DDVISU1EN2_LOCUS18146 [CAN4906273.1]; DDVISU1EN2_LOCUS36073 [CAN4939087.1]; DDVISU1EN2_LOCUS14744 [CAN4898557.1]; DDVISU1EN2_LOCUS20648 [CAN4912241.1]
AA3 (8): DDVISU1EN2_LOCUS20284 [CAN4910245.1]; DDVISU1EN2_LOCUS470 (fragment) [CAN4870579.1]; DDVISU1EN2_LOCUS10291 (fragment) [CAN4893435.1]; DDVISU1EN2_LOCUS12478 [CAN4896281.1]; DDVISU1EN2_LOCUS29038 [CAN4926669.1]; DDVISU1EN2_LOCUS9181 [CAN4891219.1]; DDVISU1EN2_LOCUS3121 [CAN4874948.1]; DDVISU1EN2_LOCUS9824 (fragment) [CAN4892501.1]
AA3+AA3 (1): DDVISU1EN2_LOCUS9823 (fragment) [CAN4892499.1]
AA5 (11): DDVISU1EN2_LOCUS4584 [CAN4882278.1]; DDVISU1EN2_LOCUS34687 (fragment) [CAN4936586.1]; DDVISU1EN2_LOCUS28782 [CAN4926157.1]; DDVISU1EN2_LOCUS19132 [CAN4907941.1]; DDVISU1EN2_LOCUS14157 [CAN4897960.1]; DDVISU1EN2_LOCUS27467 (fragment) [CAN4923527.1]; DDVISU1EN2_LOCUS6530 [CAN4885359.1]; DDVISU1EN2_LOCUS34688 [CAN4936587.1]; DDVISU1EN2_LOCUS14158 [CAN4897961.1]; DDVISU1EN2_LOCUS1672 [CAN4871781.1]; DDVISU1EN2_LOCUS13584 [CAN4897387.1]
AA6 (9): DDVISU1EN2_LOCUS4011 [CAN4880733.1]; DDVISU1EN2_LOCUS8503 [CAN4887759.1]; DDVISU1EN2_LOCUS21528 (fragment) [CAN4913121.1]; DDVISU1EN2_LOCUS35456 (fragment) [CAN4937853.1]; DDVISU1EN2_LOCUS17300 [CAN4905427.1]; DDVISU1EN2_LOCUS35933 [CAN4938807.1]; DDVISU1EN2_LOCUS19915 [CAN4909507.1]; DDVISU1EN2_LOCUS25614 [CAN4921010.1]; DDVISU1EN2_LOCUS11351 [CAN4895154.1]
AAnc (27): DDVISU1EN2_LOCUS25736 [CAN4921132.1]; DDVISU1EN2_LOCUS16689 [CAN4904683.1]; DDVISU1EN2_LOCUS1295 [CAN4871404.1]; DDVISU1EN2_LOCUS18968 [CAN4907613.1]; DDVISU1EN2_LOCUS10417 (fragment) [CAN4893687.1]; DDVISU1EN2_LOCUS9242 [CAN4891341.1]; DDVISU1EN2_LOCUS6655 [CAN4885484.1]; DDVISU1EN2_LOCUS32128 [CAN4931732.1]; DDVISU1EN2_LOCUS14981 [CAN4901267.1]; DDVISU1EN2_LOCUS20532 [CAN4910741.1]; DDVISU1EN2_LOCUS17443 [CAN4905570.1]; DDVISU1EN2_LOCUS22302 [CAN4913895.1]; DDVISU1EN2_LOCUS34077 [CAN4935976.1]; DDVISU1EN2_LOCUS4881 [CAN4882872.1]; DDVISU1EN2_LOCUS29347 [CAN4927287.1]; DDVISU1EN2_LOCUS17442 [CAN4905569.1]; DDVISU1EN2_LOCUS8283 [CAN4887319.1]; DDVISU1EN2_LOCUS5943 [CAN4884772.1]; DDVISU1EN2_LOCUS22468 [CAN4914061.1]; DDVISU1EN2_LOCUS22677 [CAN4914270.1]; DDVISU1EN2_LOCUS13503 [CAN4897306.1]; DDVISU1EN2_LOCUS29989 [CAN4928620.1]; DDVISU1EN2_LOCUS20683 [CAN4912276.1]; DDVISU1EN2_LOCUS2819 [CAN4874059.1]; DDVISU1EN2_LOCUS376 [CAN4870485.1]; DDVISU1EN2_LOCUS2818 [CAN4874057.1]; DDVISU1EN2_LOCUS32136 [CAN4931748.1]
CBM18 (1): DDVISU1EN2_LOCUS1904 [CAN4872134.1]
CBM18+CBM18+GH19 (1): DDVISU1EN2_LOCUS9047 [CAN4888850.1]
CBM18+GH19 (5): DDVISU1EN2_LOCUS15551 [CAN4902407.1]; DDVISU1EN2_LOCUS18217 [CAN4906344.1]; DDVISU1EN2_LOCUS9049 [CAN4888854.1]; DDVISU1EN2_LOCUS26570 [CAN4921966.1]; DDVISU1EN2_LOCUS18219 [CAN4906346.1]
CBM20 (7): DDVISU1EN2_LOCUS6007 [CAN4884836.1]; DDVISU1EN2_LOCUS22613 [CAN4914206.1]; DDVISU1EN2_LOCUS18538 [CAN4906753.1]; DDVISU1EN2_LOCUS20132 [CAN4909941.1]; DDVISU1EN2_LOCUS28851 [CAN4926295.1]; DDVISU1EN2_LOCUS32522 [CAN4932520.1]; DDVISU1EN2_LOCUS35460 [CAN4937861.1]
CBM20+CBM20+GH77 (2): DDVISU1EN2_LOCUS33877 [CAN4935776.1]; DDVISU1EN2_LOCUS30146 [CAN4928777.1]
CBM22+CBM22+CBM22+GH10 (1): DDVISU1EN2_LOCUS5654 (fragment) [CAN4884418.1]
CBM22+GH10 (2): DDVISU1EN2_LOCUS28245 [CAN4925083.1]; DDVISU1EN2_LOCUS35764 (fragment) [CAN4938469.1]
CBM43 (24): DDVISU1EN2_LOCUS9748 [CAN4892349.1]; DDVISU1EN2_LOCUS13188 [CAN4896991.1]; DDVISU1EN2_LOCUS21669 [CAN4913262.1]; DDVISU1EN2_LOCUS11617 [CAN4895420.1]; DDVISU1EN2_LOCUS11714 [CAN4895517.1]; DDVISU1EN2_LOCUS6841 [CAN4885670.1]; DDVISU1EN2_LOCUS22131 [CAN4913724.1]; DDVISU1EN2_LOCUS9071 [CAN4888898.1]; DDVISU1EN2_LOCUS26538 [CAN4921934.1]; DDVISU1EN2_LOCUS11130 [CAN4894933.1]; DDVISU1EN2_LOCUS5818 [CAN4884647.1]; DDVISU1EN2_LOCUS3559 [CAN4879378.1]; DDVISU1EN2_LOCUS5869 (fragment) [CAN4884698.1]; DDVISU1EN2_LOCUS31 [CAN4870140.1]; DDVISU1EN2_LOCUS23003 [CAN4914687.1]; DDVISU1EN2_LOCUS10118 [CAN4893089.1]; DDVISU1EN2_LOCUS5235 [CAN4883580.1]; DDVISU1EN2_LOCUS31682 [CAN4930840.1]; DDVISU1EN2_LOCUS3580 (fragment) [CAN4879441.1]; DDVISU1EN2_LOCUS25400 [CAN4920796.1]; DDVISU1EN2_LOCUS3683 [CAN4879750.1]; DDVISU1EN2_LOCUS7405 [CAN4886234.1]; DDVISU1EN2_LOCUS2653 [CAN4873727.1]; DDVISU1EN2_LOCUS12987 [CAN4896790.1]
CBM45+CBM45 (4): DDVISU1EN2_LOCUS5616 [CAN4884342.1]; DDVISU1EN2_LOCUS6387 [CAN4885216.1]; DDVISU1EN2_LOCUS20019 [CAN4909715.1]; DDVISU1EN2_LOCUS13764 [CAN4897567.1]
CBM45+CBM45+GH13 (2): DDVISU1EN2_LOCUS27476 [CAN4923545.1]; DDVISU1EN2_LOCUS1665 [CAN4871774.1]
CBM48 (18): DDVISU1EN2_LOCUS28550 [CAN4925693.1]; DDVISU1EN2_LOCUS30591 [CAN4929222.1]; DDVISU1EN2_LOCUS33245 [CAN4935144.1]; DDVISU1EN2_LOCUS5847 [CAN4884676.1]; DDVISU1EN2_LOCUS29380 [CAN4927353.1]; DDVISU1EN2_LOCUS21549 [CAN4913142.1]; DDVISU1EN2_LOCUS9493 [CAN4891842.1]; DDVISU1EN2_LOCUS30410 [CAN4929041.1]; DDVISU1EN2_LOCUS1678 [CAN4871787.1]; DDVISU1EN2_LOCUS27460 [CAN4923513.1]; DDVISU1EN2_LOCUS29677 [CAN4928308.1]; DDVISU1EN2_LOCUS25974 [CAN4921370.1]; DDVISU1EN2_LOCUS25509 [CAN4920905.1]; DDVISU1EN2_LOCUS11 [CAN4870120.1]; DDVISU1EN2_LOCUS31480 [CAN4930436.1]; DDVISU1EN2_LOCUS20556 [CAN4910789.1]; DDVISU1EN2_LOCUS21653 [CAN4913246.1]; DDVISU1EN2_LOCUS19357 [CAN4908391.1]
CBM48+GH13 (11): DDVISU1EN2_LOCUS32991 [CAN4934890.1]; DDVISU1EN2_LOCUS6602 (fragment) [CAN4885431.1]; DDVISU1EN2_LOCUS4281 [CAN4881544.1]; DDVISU1EN2_LOCUS17717 [CAN4905844.1]; DDVISU1EN2_LOCUS24999 [CAN4920395.1]; DDVISU1EN2_LOCUS22334 [CAN4913927.1]; DDVISU1EN2_LOCUS7611 [CAN4886440.1]; DDVISU1EN2_LOCUS28456 [CAN4925505.1]; DDVISU1EN2_LOCUS29345 [CAN4927283.1]; DDVISU1EN2_LOCUS19445 [CAN4908567.1]; DDVISU1EN2_LOCUS30207 [CAN4928838.1]
CBM50 (5): DDVISU1EN2_LOCUS32012 [CAN4931500.1]; DDVISU1EN2_LOCUS16954 (fragment) [CAN4905081.1]; DDVISU1EN2_LOCUS3047 [CAN4874726.1]; DDVISU1EN2_LOCUS14731 [CAN4898534.1]; DDVISU1EN2_LOCUS35162 [CAN4937265.1]
CBM50+CBM50 (2): DDVISU1EN2_LOCUS14967 [CAN4901239.1]; DDVISU1EN2_LOCUS36129 [CAN4939199.1]
CBM53+CBM53+CBM53+GT5 (2): DDVISU1EN2_LOCUS2300 (fragment) [CAN4872925.1]; DDVISU1EN2_LOCUS4894 [CAN4882898.1]
CBM57 (1): DDVISU1EN2_LOCUS31447 (fragment) [CAN4930370.1]
CBM57+CBM57+CBM57 (1): DDVISU1EN2_LOCUS3507 [CAN4879222.1]
CBM92+GH5 (1): DDVISU1EN2_LOCUS30477 [CAN4929108.1]
CBM95+GT92 (4): DDVISU1EN2_LOCUS34409 [CAN4936308.1]; DDVISU1EN2_LOCUS7172 [CAN4886001.1]; DDVISU1EN2_LOCUS34408 [CAN4936307.1]; DDVISU1EN2_LOCUS7173 [CAN4886002.1]